A KEGG organism pathway
Organism: Nomascus leucogenys (northern white-cheeked gibbon) (Eukaryotes > Animals > Mammals > Primates)
The steps and any description are KEGG's general ones. This genome's genes are matched to them by orthology.

## Reactions
  2-Aminoethylphosphonate => CMP-2-aminoethylphosphonate. CTP + 2-Aminoethylphosphonate <=> Diphosphate + CMP-2-aminoethylphosphonate (R04247, EC 2.7.7.14). Catalysed by ethanolamine-phosphate cytidylyltransferase: PCYT2 (115838353).
  CMP-2-aminoethylphosphonate => Diacylglyceryl-2-aminoethylphosphonate. CMP-2-aminoethylphosphonate + 1,2-Diacyl-sn-glycerol <=> CMP + Diacylglyceryl-2-aminoethylphosphonate (R04920, EC 2.7.8.1). Catalysed by ethanolaminephosphotransferase: SELENOI (100595858); choline/ethanolamine phosphotransferase: CEPT1 (100599371).
  N-Trimethyl-2-aminoethylphosphonate => CMP-N-trimethyl-2-aminoethylphosphonate. CTP + N-Trimethyl-2-aminoethylphosphonate <=> Diphosphate + CMP-N-trimethyl-2-aminoethylphosphonate (R02590, EC 2.7.7.15). Catalysed by choline-phosphate cytidylyltransferase: PCYT1B (100598661), PCYT1A (100598882).
  CMP-N-trimethyl-2-aminoethylphosphonate => Diacylglyceryl-N-trimethyl-2-aminoethylphosphonate. CMP-N-trimethyl-2-aminoethylphosphonate + 1,2-Diacyl-sn-glycerol <=> CMP + Diacylglyceryl-N-trimethyl-2-aminoethylphosphonate (R04922, EC 2.7.8.2). Catalysed by diacylglycerol cholinephosphotransferase: CHPT1 (100605676); choline/ethanolamine phosphotransferase: CEPT1.

Name of this pathway: Phosphonate and phosphinate metabolism - Nomascus leucogenys (northern white-cheeked gibbon)
KEGG pathway nle00440
Class: Metabolism > Metabolism of other amino acids

Natural products containing carbon-phosphorous bonds, so-called C-P compounds, are derivatives of phosphonate and phosphinate with substitution of alkyl group for hydrogen of phosphorus-hydrogen bonds. C-P compounds have been found in many organisms, but only protists and bacteria, mostly Actinobacteria, have biosynthetic capacity. A common reaction in the biosynthetic pathway is C-P bond forming reaction from phosphoenolpyruvate (PEP) to phosphonopyruvate (PnPy) catalyzed by PEP phosphomutase. 2-Aminoethylphosphonate (AEP) is the most abundant C-P compound in the natural world. AEP derivatives include phosphonoprotein, phosphonoglycan, and phosphonolipid. Other known C-P compounds are bioactive substances used in medicine (antibiotics) and agriculture (herbicide) such as fosfomycin, FR-33289, rhizocticin, and bialaphos.
